5-phospho-alpha-D-ribose 1-diphosphate biosynthesis in Idiomarina tyrosinivorans

Class: Metabolic intermediate biosynthesis. Proteins placed by automatic annotation (unreviewed entries).

Sub-pathway: 5-phospho-alpha-D-ribose 1-diphosphate from D-ribose 5-phosphate (route I)
Step 1 of 1: ribose-phosphate diphosphokinase (EC 2.7.6.1). Genes: prs (CWI84_05300, A0A432ZRD6)
  D-ribose 5-phosphate + ATP = 5-phospho-alpha-D-ribose 1-diphosphate + AMP + H(+) [RHEA:15609]
